Protein modification > targeting peptide maturation > mitochondrion > IMP inner mitochondrial membrane signal peptidase heterodimer
Chara braunii, MapMan bin assignment (PLAZA 5.0)

Identifier: 18.11.2.1
Parent bin: Protein modification > targeting peptide maturation > mitochondrion
Child terms with annotated genes: Protein modification > targeting peptide maturation > mitochondrion > IMP inner mitochondrial membrane signal peptidase heterodimer > component IMP1 (1); Protein modification > targeting peptide maturation > mitochondrion > IMP inner mitochondrial membrane signal peptidase heterodimer > component IMP2 (1)

Protein modification > targeting peptide maturation > mitochondrion > IMP inner mitochondrial membrane signal peptidase heterodimer > component IMP1 (1):
CBR_g49761

Protein modification > targeting peptide maturation > mitochondrion > IMP inner mitochondrial membrane signal peptidase heterodimer > component IMP2 (1):
CBR_g10968
